Pathway: Glycine, serine and threonine metabolism - Aspergillus flavus
KEGG pathway afv00260
Organism: Aspergillus flavus (Eukaryotes > Fungi > Ascomycetes > Eurotiomycetes)
Projected from a reference pathway through KEGG orthologs, so not all of it need apply to this organism.
Class: Metabolism > Amino acid metabolism

Serine is derived from 3-phospho-D-glycerate, an intermediate of glycolysis, and glycine is derived from serine. Threonine is an essential amino acid, which animals cannot synthesize. In bacteria and plants, threonine is derived from aspartate.

## Threonine biosynthesis, aspartate => homoserine => threonine (module M00018, complete in this genome)
(1) L-Aspartate => 4-Phospho-L-aspartate. ATP + L-Aspartate <=> ADP + 4-Phospho-L-aspartate (R00480, EC 2.7.2.4). Catalysed by aspartate kinase: AFLA_010667.
(2) 4-Phospho-L-aspartate => L-Aspartate 4-semialdehyde. L-Aspartate 4-semialdehyde + Orthophosphate + NADP+ <=> 4-Phospho-L-aspartate + NADPH + H+ (R02291, EC 1.2.1.11). Catalysed by aspartate-semialdehyde dehydrogenase: AFLA_010352.
(3) L-Aspartate 4-semialdehyde <=> L-Homoserine. L-Homoserine + NAD+ <=> L-Aspartate 4-semialdehyde + NADH + H+ (R01773, EC 1.1.1.3). Catalysed by homoserine dehydrogenase: AFLA_000963, AFLA_011220. Alternatively: L-Homoserine + NADP+ <=> L-Aspartate 4-semialdehyde + NADPH + H+ (R01775, EC 1.1.1.3). Catalysed by homoserine dehydrogenase: AFLA_000963, AFLA_011220.
(4) L-Homoserine => O-Phospho-L-homoserine. ATP + L-Homoserine <=> ADP + O-Phospho-L-homoserine (R01771, EC 2.7.1.39). Catalysed by homoserine kinase: AFLA_010688.
(5) O-Phospho-L-homoserine => L-Threonine. O-Phospho-L-homoserine + H2O <=> L-Threonine + Orthophosphate (R01466, EC 4.2.3.1). Catalysed by threonine synthase: AFLA_012485.

## Serine biosynthesis, glycerate-3P => serine (module M00020, complete in this genome)
(1) 3-Phospho-D-glycerate <=> 3-Phosphonooxypyruvate. 3-Phospho-D-glycerate + NAD+ <=> 3-Phosphonooxypyruvate + NADH + H+ (R01513, EC 1.1.1.95). Catalysed by D-3-phosphoglycerate dehydrogenase / 2-oxoglutarate reductase: AFLA_010657.
(2) 3-Phosphonooxypyruvate <=> O-Phospho-L-serine. O-Phospho-L-serine + 2-Oxoglutarate <=> 3-Phosphonooxypyruvate + L-Glutamate (R04173, EC 2.6.1.52). Catalysed by phosphoserine aminotransferase: AFLA_006459.
(3) O-Phospho-L-serine => L-Serine. O-Phospho-L-serine + H2O <=> L-Serine + Orthophosphate (R00582, EC 3.1.3.3). Catalysed by phosphoserine phosphatase: AFLA_010317.

## Glycine cleavage system (module M00621, complete in this genome)
(1) Glycine + Lipoylprotein <=> [Protein]-S8-aminomethyldihydrolipoyllysine + CO2 (R03425, EC 1.4.4.2). Catalysed by glycine cleavage system P protein (glycine dehydrogenase): AFLA_007748.
(2) [Protein]-S8-aminomethyldihydrolipoyllysine + Tetrahydrofolate <=> Dihydrolipoylprotein + 5,10-Methylenetetrahydrofolate + Ammonia (R04125, EC 2.1.2.10). Catalysed by glycine cleavage system T protein (aminomethyltransferase): AFLA_008822.
(3) Dihydrolipoylprotein => Lipoylprotein. Dihydrolipoylprotein + NAD+ <=> Lipoylprotein + NADH + H+ (R03815, EC 1.8.1.4). Catalysed by dihydrolipoyl dehydrogenase: AFLA_007871.
(4) From the substrate of step 2: Glycine + Tetrahydrofolate => Ammonia + 5,10-Methylenetetrahydrofolate. Glycine + Tetrahydrofolate + NAD+ <=> 5,10-Methylenetetrahydrofolate + Ammonia + CO2 + NADH + H+ (R01221, EC 1.4.1.27). Catalysed by glycine cleavage system P protein (glycine dehydrogenase): AFLA_007748; dihydrolipoyl dehydrogenase: AFLA_007871; glycine cleavage system T protein (aminomethyltransferase): AFLA_008822; glycine cleavage system H protein: AFLA_008681.

## Cysteine biosynthesis, homocysteine + serine => cysteine (module M00338, complete in this genome)
(1) L-Serine + L-Homocysteine => L-Cystathionine. L-Serine + L-Homocysteine <=> L-Cystathionine + H2O (R01290, EC 4.2.1.22). Catalysed by cystathionine beta-synthase: AFLA_008325.
(2) L-Cystathionine <=> L-Cysteine. L-Cystathionine + H2O <=> L-Cysteine + Ammonia + 2-Oxobutanoate (R01001, EC 4.4.1.1). Catalysed by cystathionine gamma-lyase: AFLA_013467.

## Betaine degradation, bacteria, betaine => pyruvate (module M00975, partly present)
(1) Betaine => N,N-Dimethylglycine. Reaction R13016. No gene is listed for this step.
(2) N,N-Dimethylglycine => Sarcosine. N,N-Dimethylglycine + Tetrahydrofolate + Oxygen <=> Sarcosine + 5,10-Methylenetetrahydrofolate + Hydrogen peroxide (R01564, EC 1.5.3.10). Catalysed by dimethylglycine oxidase: AFLA_006506.
(3) Sarcosine => Glycine. Sarcosine + H2O + Oxygen <=> Glycine + Formaldehyde + Hydrogen peroxide (R00610, EC 1.5.3.1). Catalysed by sarcosine oxidase / L-pipecolate oxidase: AFLA_002815, AFLA_006094, AFLA_007859, AFLA_008576, AFLA_011755, AFLA_012141.
(4) Glycine <=> L-Serine. 5,10-Methylenetetrahydrofolate + Glycine + H2O <=> Tetrahydrofolate + L-Serine (R00945, EC 2.1.2.1). Catalysed by glycine hydroxymethyltransferase: AFLA_004127, AFLA_008307.
(5) L-Serine => Pyruvate. L-Serine <=> Pyruvate + Ammonia (R00220, EC 4.3.1.17, 4.3.1.19). Catalysed by threonine dehydratase: AFLA_005112, AFLA_007099; L-serine/L-threonine ammonia-lyase: AFLA_007136, AFLA_011016.

## Further reactions
* Betaine aldehyde => Betaine. Betaine aldehyde + NAD+ + H2O <=> Betaine + NADH + 2 H+ (R02565, EC 1.2.1.8). Catalysed by betaine-aldehyde dehydrogenase: AFLA_013502.
* Betaine aldehyde => Betaine. Betaine aldehyde + NADP+ + H2O <=> Betaine + NADPH + 2 H+ (R02566, EC 1.2.1.8). Catalysed by betaine-aldehyde dehydrogenase: AFLA_013502.
* L-Threonine <=> Glycine. L-Threonine <=> Glycine + Acetaldehyde (R00751, EC 4.1.2.48). Catalysed by threonine aldolase: AFLA_002124, AFLA_003306.
* Glycine => Glyoxylate. Glycine + H2O + Oxygen <=> Glyoxylate + Ammonia + Hydrogen peroxide (R00366, EC 1.4.3.3). Catalysed by D-amino-acid oxidase: AFLA_002618, AFLA_005580, AFLA_009800.
* Aminoacetone => Methylglyoxal. Aminoacetone + H2O + Oxygen <=> Methylglyoxal + Ammonia + Hydrogen peroxide (R02529, EC 1.4.3.21, 1.4.3.4). Catalysed by monoamine oxidase: AFLA_007087, AFLA_009892, AFLA_013402; primary-amine oxidase: AFLA_001334, AFLA_002882, AFLA_004810, AFLA_005015, AFLA_005352, AFLA_007592, AFLA_012182, AFLA_013131.
* Glycine <=> Glyoxylate. Glycine + 2-Oxoglutarate <=> Glyoxylate + L-Glutamate (R00372, EC 2.6.1.44). Catalysed by alanine-glyoxylate transaminase / serine-glyoxylate transaminase / serine-pyruvate transaminase: AFLA_002648.
* Glycine => 5-Aminolevulinate. Succinyl-CoA + Glycine <=> 5-Aminolevulinate + CoA + CO2 (R00830, EC 2.3.1.37). Catalysed by 5-aminolevulinate synthase: AFLA_010740.
* Glycine <=> L-Allothreonine. L-Allothreonine <=> Glycine + Acetaldehyde (R06171, EC 4.1.2.48). Catalysed by threonine aldolase: AFLA_002124, AFLA_003306.
* L-Allothreonine => L-2-Amino-3-oxobutanoic acid. L-Allothreonine + NADP+ <=> L-2-Amino-3-oxobutanoic acid + NADPH + H+ (R10851, EC 1.1.1.381). Catalysed by 3-hydroxy acid dehydrogenase / malonic semialdehyde reductase: AFLA_005570, AFLA_009185.
* L-Threonine => 2-Oxobutanoate. L-Threonine <=> 2-Oxobutanoate + Ammonia (R00996, EC 4.3.1.19). Catalysed by threonine dehydratase: AFLA_005112, AFLA_007099; L-serine/L-threonine ammonia-lyase: AFLA_007136, AFLA_011016.
* L-Serine <=> Hydroxypyruvate. L-Serine + Pyruvate <=> Hydroxypyruvate + L-Alanine (R00585, EC 2.6.1.51). Catalysed by alanine-glyoxylate transaminase / serine-glyoxylate transaminase / serine-pyruvate transaminase: AFLA_002648.
* L-Serine <=> Glycine. L-Serine + Glyoxylate <=> Hydroxypyruvate + Glycine (R00588, EC 2.6.1.45). Catalysed by alanine-glyoxylate transaminase / serine-glyoxylate transaminase / serine-pyruvate transaminase: AFLA_002648.
* L-Serine => L-Cysteine. L-Serine + Hydrogen sulfide <=> L-Cysteine + H2O (R00891, EC 4.2.1.22). Catalysed by cystathionine beta-synthase: AFLA_008325.
* L-Serine => Phosphatidylserine. CDP-diacylglycerol + L-Serine <=> CMP + Phosphatidylserine (R01800, EC 2.7.8.8). Catalysed by CDP-diacylglycerol---serine O-phosphatidyltransferase: AFLA_011152.
* L-Serine => L-Tryptophan. L-Serine + Indoleglycerol phosphate <=> L-Tryptophan + D-Glyceraldehyde 3-phosphate + H2O (R02722, EC 4.2.1.20). Catalysed by tryptophan synthase: AFLA_004138, AFLA_006007, AFLA_007226; tryptophan synthase beta chain: AFLA_013787.
* D-Glycerate => 3-Phospho-D-glycerate. ATP + D-Glycerate <=> ADP + 3-Phospho-D-glycerate (R01514, EC 2.7.1.31). Catalysed by D-glycerate 3-kinase: AFLA_007722.
* 2-Phospho-D-glycerate <=> 3-Phospho-D-glycerate (R01518, EC 5.4.2.12). Catalysed by 2,3-bisphosphoglycerate-independent phosphoglycerate mutase: AFLA_004125.

## Modules complete in this genome
* Serine biosynthesis, glycerate-3P => serine (M00020)
* Cysteine biosynthesis, homocysteine + serine => cysteine (M00338)
* Threonine biosynthesis, aspartate => homoserine => threonine (M00018)
* Glycine cleavage system (M00621)
